UDP-N-acetyl-alpha-D-glucosamine biosynthesis in Kingella kingae ATCC 23330

Class: Nucleotide-sugar biosynthesis. Proteins placed by automatic annotation (unreviewed entries).

Sub-pathway: UDP-N-acetyl-alpha-D-glucosamine from N-acetyl-alpha-D-glucosamine 1-phosphate
Step 1 of 1: UDP-N-acetylglucosamine diphosphorylase (EC 2.7.7.23); glucosamine-1-phosphate N-acetyltransferase (EC 2.3.1.157). Genes: glmU (HMPREF0476_1889, F5S9K6)
  N-acetyl-alpha-D-glucosamine 1-phosphate + UTP + H(+) = UDP-N-acetyl-alpha-D-glucosamine + diphosphate [RHEA:13509]
  alpha-D-glucosamine 1-phosphate + acetyl-CoA = N-acetyl-alpha-D-glucosamine 1-phosphate + CoA + H(+) [RHEA:13725]
